A KEGG organism pathway
Organism: Magnetospira sp. QH-2 (Prokaryotes > Bacteria > Alphaproteobacteria > Magnetospira)
Derived from the reference map by orthology, which does not show that the pathway is active here.

Genes
  MGMAQ_1522: Putative outer membrane protein tolC precursor [K12340]
  MGMAQ_3315: protein of unknown function[Include cyclic nucleotide-binding domain and HlyD family secretion protein domain] [K11003]
  MGMAQ_3314: putative ABC transporter related protein [K11004]
  MGMAQ_1441: Putative general secretion pathway protein D [K02453]
  MGMAQ_1431: Putative general secretory pathway component, cryptic [K02455]
  gspG (MGMAQ_1432): Pseudopilin, cryptic, general secretion pathway [K02456]
  MGMAQ_1433: Protein of unknown function [K02457]
  MGMAQ_1436: Protein of unknown function [K02458]
  MGMAQ_1435: Exported protein of unknown function [K02459]
  MGMAQ_1434: Exported protein of unknown function [K02460]
  MGMAQ_1438: Protein of unknown function [K02461]
  gspE (MGMAQ_1430): General secretion pathway protein E (Type II traffic warden ATPase) [K02454; EC 7.4.2.8]
  secD (MGMAQ_1103): Protein-export membrane protein secD [K03072]
  secF (MGMAQ_1104): Protein-export membrane protein secF [K03074]
  secE (MGMAQ_2771): Preprotein translocase subunit secE [K03073]
  MGMAQ_2061: Putative Protein-export membrane protein. [secG] [K03075]
  secY (MGMAQ_2735): Preprotein translocase secY subunit [K03076]
  yajC (MGMAQ_1102): protein translocase subunit YajC [K03210]
  yidC (MGMAQ_0122): membrane insertion protein yidC (oxaA) [K03217]
  secA (MGMAQ_2798): Preprotein translocase secA subunit [K03070; EC 7.4.2.8]
  ftsY (MGMAQ_0594): Cell division transporter substrate-binding protein FtsY (Signal recognition particle receptor) [K03110]
  secB (MGMAQ_3821): protein-export protein SecB [K03071]
  ffh (MGMAQ_0599): 4.5S-RNP protein, GTP-binding export factor, part of signal recognition particle with 4.5 RNA [K03106; EC 3.6.5.4]
  tatAE (MGMAQ_1725): TatABCE protein translocation system subunit. Sec-independent protein translocase protein TatA/E [K03116]
  tatB (MGMAQ_1726): TatABCE protein translocation system subunit TatB [K03117]
  tatC (MGMAQ_1727): TatABCE protein translocation system subunit [K03118]
  MGMAQ_p0014: Putative type IV secretion system protein virB8 [K03203]
  virB4 (MGMAQ_p0018): Type IV secretion system protein VirB4 [K03199; EC 7.4.2.8]
  traG (MGMAQ_2357): Agrobacterium virulence virD4-like protein [K03205; EC 7.4.2.8]
  MGMAQ_2376: Protein of unknown function [K03205; EC 7.4.2.8]
  MGMAQ_p0009: Exported protein of unknown function [K03205; EC 7.4.2.8]
  MGMAQ_1279: Protein of unknown function [K11912; EC 2.7.11.1]

Name of this pathway: Bacterial secretion system - Magnetospira sp. QH-2
KEGG pathway magq03070
Class: Environmental Information Processing > Membrane transport
